Isopentenyl diphosphate biosynthesis via mevalonate pathway in Frankliniella occidentalis

Class: Isoprenoid biosynthesis. Proteins placed by automatic annotation (unreviewed entries).

Sub-pathway: isopentenyl diphosphate from (R)-mevalonate
Step 1 of 3: mevalonate kinase (EC 2.7.1.36). Genes: LOC113206823 (A0A6J1SDV7)
  (R)-mevalonate + ATP = (R)-5-phosphomevalonate + ADP + H(+) [RHEA:17065]

Not placed at a step:
Other members. Genes: LOC113210356 (A0A6J1SS25)
